Pathway: Folate biosynthesis - Prescottella soli
KEGG pathway psow00790
Organism: Prescottella soli (Prokaryotes > Bacteria > Actinomycetota > Prescottella)
Genes are placed on KEGG's reference pathway by orthology. The organism may not use every step.
Only part of this genome's gene assignments is listed here.
Class: Metabolism > Metabolism of cofactors and vitamins

[Tetrahydrofolate biosynthesis, GTP => THF (module M00126, partly present)]
1) GTP => Formamidopyrimidine nucleoside triphosphate. GTP + H2O <=> Formamidopyrimidine nucleoside triphosphate (R00428, EC 3.5.4.16). Catalysed by GTP cyclohydrolase IA: folE (ABI214_11015).
2) Formamidopyrimidine nucleoside triphosphate => 2,5-Diaminopyrimidine nucleoside triphosphate. Formamidopyrimidine nucleoside triphosphate + H2O <=> 2,5-Diaminopyrimidine nucleoside triphosphate + Formate (R05046, EC 3.5.4.16). Catalysed by GTP cyclohydrolase IA: folE.
3) 2,5-Diaminopyrimidine nucleoside triphosphate <=> 2,5-Diamino-6-(5'-triphosphoryl-3',4'-trihydroxy-2'-oxopentyl)-amino-4-oxopyrimidine (R05048, EC 3.5.4.16). Catalysed by GTP cyclohydrolase IA: folE.
4) 2,5-Diamino-6-(5'-triphosphoryl-3',4'-trihydroxy-2'-oxopentyl)-amino-4-oxopyrimidine => 7,8-Dihydroneopterin 3'-triphosphate. 7,8-Dihydroneopterin 3'-triphosphate + H2O <=> 2,5-Diamino-6-(5'-triphosphoryl-3',4'-trihydroxy-2'-oxopentyl)-amino-4-oxopyrimidine (R04639, EC 3.5.4.16). Catalysed by GTP cyclohydrolase IA: folE.
5) 7,8-Dihydroneopterin 3'-triphosphate => Dihydroneopterin phosphate. Reaction R04638.
6) Dihydroneopterin phosphate => 7,8-Dihydroneopterin. Reaction R04621.
Alternative to steps 5-6: 7,8-Dihydroneopterin 3'-triphosphate => 7,8-Dihydroneopterin. 7,8-Dihydroneopterin 3'-triphosphate + 3 H2O <=> 7,8-Dihydroneopterin + 3 Orthophosphate (R04620, EC 3.1.3.1). Catalysed by alkaline phosphatase D: ABI214_04825.
7) 7,8-Dihydroneopterin => 6-(Hydroxymethyl)-7,8-dihydropterin. 7,8-Dihydroneopterin <=> Glycolaldehyde + 6-(Hydroxymethyl)-7,8-dihydropterin (R03504, EC 4.1.2.25). Catalysed by 7,8-dihydroneopterin aldolase/epimerase/oxygenase: folB (ABI214_11005).
8) 6-(Hydroxymethyl)-7,8-dihydropterin => 6-Hydroxymethyl-7,8-dihydropterin diphosphate. ATP + 6-(Hydroxymethyl)-7,8-dihydropterin <=> AMP + 6-Hydroxymethyl-7,8-dihydropterin diphosphate (R03503, EC 2.7.6.3). Catalysed by 2-amino-4-hydroxy-6-hydroxymethyldihydropteridine diphosphokinase: folK (ABI214_11000).
9) From the product of step 7: 6-(Hydroxymethyl)-7,8-dihydropterin => Dihydropteroate. 6-(Hydroxymethyl)-7,8-dihydropterin + 4-Aminobenzoate <=> Dihydropteroate + H2O (R03066, EC 2.5.1.15). Catalysed by dihydropteroate synthase: folP (ABI214_11010).
10) From the product of step 8: 6-Hydroxymethyl-7,8-dihydropterin diphosphate => Dihydropteroate. 6-Hydroxymethyl-7,8-dihydropterin diphosphate + 4-Aminobenzoate <=> Diphosphate + Dihydropteroate (R03067, EC 2.5.1.15). Catalysed by dihydropteroate synthase: folP.
11) Dihydropteroate => Dihydrofolate. Reaction R02237.
12) Dihydrofolate <=> Tetrahydrofolate. Reaction R00936 or R00939.

[Further reactions]
GTP => 2,5-Diamino-6-(5-phospho-D-ribosylamino)pyrimidin-4(3H)-one. GTP + 4 H2O <=> Formate + 2,5-Diamino-6-(5-phospho-D-ribosylamino)pyrimidin-4(3H)-one + 2 Orthophosphate (R00425, EC 3.5.4.25). Catalysed by 3,4-dihydroxy 2-butanone 4-phosphate synthase / GTP cyclohydrolase II: ABI214_02860.
GTP => (8S)-3',8-Cyclo-7,8-dihydroguanosine 5'-triphosphate. GTP + S-Adenosyl-L-methionine + Reduced acceptor <=> (8S)-3',8-Cyclo-7,8-dihydroguanosine 5'-triphosphate + 5'-Deoxyadenosine + L-Methionine + Acceptor (R09394, EC 4.1.99.22). Catalysed by GTP 3',8-cyclase: moaA (ABI214_22295).
(8S)-3',8-Cyclo-7,8-dihydroguanosine 5'-triphosphate => Precursor Z. (8S)-3',8-Cyclo-7,8-dihydroguanosine 5'-triphosphate + H2O <=> Precursor Z + Diphosphate (R11372, EC 4.6.1.17). Catalysed by cyclic pyranopterin monophosphate synthase: moaCB (ABI214_22285).
7,8-Dihydroneopterin => 7,8-Dihydroxanthopterin. 7,8-Dihydroneopterin + Oxygen <=> 7,8-Dihydroxanthopterin + Formate + Glycolaldehyde (R11037, EC 1.13.11.81). Catalysed by 7,8-dihydroneopterin aldolase/epimerase/oxygenase: folB.
7,8-Dihydroneopterin <=> 7,8-Dihydromonapterin (R11073, EC 5.1.99.8). Catalysed by 7,8-dihydroneopterin aldolase/epimerase/oxygenase: folB.
Chorismate => 4-Amino-4-deoxychorismate. Chorismate + L-Glutamine <=> 4-Amino-4-deoxychorismate + L-Glutamate (R01716, EC 2.6.1.85). Catalysed by para-aminobenzoate synthetase: pabB (ABI214_01810).
